Lipoprotein biosynthesis (signal peptide cleavage) in Mongoliitalea lutea

Class: Protein modification. Proteins placed by automatic annotation (unreviewed entries).

Other members. Genes: lspA (GCM10008106_20340, A0A8J3CX41)
